# Protein modification > phosphorylation > TKL protein kinase superfamily > LRR-XIII protein kinase families > protein kinase (LRR-XIIIa)

Organism: Lolium perenne
Source: MapMan bin assignment (PLAZA 5.0)

Genes assigned to this bin (3):
- V3.Lp_chr5_0G608
- V3.Lp_chr4_0G22624
- V3.Lp_chr3_0G9570

Identifier: 18.4.1.13.1
Parent bin: Protein modification > phosphorylation > TKL protein kinase superfamily > LRR-XIII protein kinase families
